Fatty acid biosynthesis in Paracoccus sanguinis

Class: Lipid metabolism. Proteins placed by automatic annotation (unreviewed entries).

Member: enoyl-[acyl-carrier-protein] reductase (NADH) (EC 1.3.1.9). Genes: SAMN05444276_101966 (A0A1H2TIY0), SAMN05444276_10258 (A0A1H2W7T0)
  a 2,3-saturated acyl-[ACP] + NAD(+) = a (2E)-enoyl-[ACP] + NADH + H(+) [RHEA:10240]
Member: beta-ketoacyl-[acyl-carrier-protein] synthase III (EC 2.3.1.180). Genes: fabH (SAMN05444276_10248, A0A1H2W5N7)
  malonyl-[ACP] + acetyl-CoA + H(+) = 3-oxobutanoyl-[ACP] + CO2 + CoA [RHEA:12080]
Member: 3-hydroxyacyl-[acyl-carrier-protein] dehydratase (EC 4.2.1.59). Genes: SAMN05444276_101964 (A0A099G001)
  a (3R)-hydroxyacyl-[ACP] = a (2E)-enoyl-[ACP] + H2O [RHEA:13097]
Member: 3-oxoacyl-[acyl-carrier-protein] reductase (EC 1.1.1.100). Genes: SAMN05444276_101514 (A0A1H2S1R3)
  a (3R)-hydroxyacyl-[ACP] + NADP(+) = a 3-oxoacyl-[ACP] + NADPH + H(+) [RHEA:17397]
Member: beta-ketoacyl-[acyl-carrier-protein] synthase I (EC 2.3.1.41); beta-ketoacyl-[acyl-carrier-protein] synthase II (EC 2.3.1.179). Genes: SAMN05444276_102623 (A0A099GBV4)
  a fatty acyl-[ACP] + malonyl-[ACP] + H(+) = a 3-oxoacyl-[ACP] + holo-[ACP] + CO2 [RHEA:22836]
  (9Z)-hexadecenoyl-[ACP] + malonyl-[ACP] + H(+) = 3-oxo-(11Z)-octadecenoyl-[ACP] + holo-[ACP] + CO2 [RHEA:55040]
Other members. Genes: acpP (SAMN05444276_101513, A0A099G904), SAMN05444276_10652 (A0A1H3BJA1)
